DUMP biosynthesis in Saezia sanguinis

Class: Pyrimidine metabolism. Proteins placed by automatic annotation (unreviewed entries).

Sub-pathway: dUMP from dCTP (dUTP route)
Step 1 of 2: dCTP deaminase (EC 3.5.4.13). Genes: dcd (CUZ56_01530, A0A433SDC0)
  dCTP + H2O + H(+) = dUTP + NH4(+) [RHEA:22680]
Step 2 of 2: dUTP diphosphatase (EC 3.6.1.23). Genes: dut (CUZ56_02754, A0A433SAA5)
  dUTP + H2O = dUMP + diphosphate + H(+) [RHEA:10248]
